Organism: Mytilus coruscus. Proteins placed by automatic annotation (unreviewed entries).

Sub-pathway: AMP from adenosine
Step 1 of 1: adenosine kinase (EC 2.7.1.20). Genes: MCOR_19127 (A0A6J8BI15), MCOR_42915 (A0A6J8DNJ4)
  adenosine + ATP = AMP + ADP + H(+) [RHEA:20824]

Pathway: AMP biosynthesis via salvage pathway (purine metabolism) in Mytilus coruscus.
